Organism: Aspergillus uvarum CBS 121591. Proteins placed by automatic annotation (unreviewed entries).

Sub-pathway: L-kynurenine from L-tryptophan
Step 2 of 2: arylformamidase (EC 3.5.1.9). Genes: BO82DRAFT_432069 (A0A319CC86)
  N-formyl-L-kynurenine + H2O = L-kynurenine + formate + H(+) [RHEA:13009]

Pathway: L-tryptophan degradation via kynurenine pathway (amino-acid degradation) in Aspergillus uvarum CBS 121591.
